Organism: Syncephalis pseudoplumigaleata. Proteins placed by automatic annotation (unreviewed entries).

Other members. Genes: SYNPS1DRAFT_5036 (A0A4P9YX95)

Pathway: protein lipoylation via exogenous pathway (protein modification) in Syncephalis pseudoplumigaleata.
